Histidine metabolism in Paracoccus alcaliphilus DSM 8512
Subsystem of EMBL GEMs Paracoccus alcaliphilus DSM 8512, a genome-scale metabolic model of Paracoccus alcaliphilus DSM 8512. It holds 15 reactions and 19 genes.
The model file names no subsystems; reactions are grouped by the subsystem or pathway that their identifiers have in BiGG, VMH, KEGG or MetaCyc, so a group may be only a fragment of its pathway.

1. Phosphoribosylpyrophosphate synthetase, EC 2.7.6.1
   ATP + Alpha-D-Ribose 5-phosphate <=> AMP + H+ + 5-Phospho-alpha-D-ribose 1-diphosphate  (cytosol)
   Genes: WP_090617279.1

2. ATP phosphoribosyltransferase, EC 2.4.2.17
   ATP + 5-Phospho-alpha-D-ribose 1-diphosphate => Diphosphate + 1-(5-Phosphoribosyl)-ATP  (cytosol)
   Genes: WP_090614605.1

3. Phosphoribosyl-ATP pyrophosphatase, EC 3.6.1.31
   H2O + 1-(5-Phosphoribosyl)-ATP => H+ + Diphosphate + 1-(5-Phosphoribosyl)-AMP  (cytosol)
   Genes: WP_090610051.1 or WP_090612146.1

4. Phosphoribosyl-AMP cyclohydrolase, EC 3.5.4.19
   H2O + 1-(5-Phosphoribosyl)-AMP => 1-(5-Phosphoribosyl)-5-[(5-phosphoribosylamino)methylideneamino]imidazole-4-carboxamide  (cytosol)
   Genes: WP_090610051.1 or WP_090612146.1

5. 1-(5-phosphoribosyl)-5-[(5-phosphoribosylamino)methylideneamino)imidazole-4-carboxamide isomerase, EC 5.3.1.16
   1-(5-Phosphoribosyl)-5-[(5-phosphoribosylamino)methylideneamino]imidazole-4-carboxamide <=> 5-[(5-phospho-1-deoxyribulos-1-ylamino)methylideneamino]-1-(5-phosphoribosyl)imidazole-4-carboxamide  (cytosol)
   Genes: WP_090610050.1

6. Imidazole-glycerol-3-phosphate synthase, EC 4.1.3.-
   L-Glutamine + 5-[(5-phospho-1-deoxyribulos-1-ylamino)methylideneamino]-1-(5-phosphoribosyl)imidazole-4-carboxamide => 5-Amino-1-(5-Phospho-D-ribosyl)imidazole-4-carboxamide + D-erythro-1-(Imidazol-4-yl)glycerol 3-phosphate + L-Glutamate + H+  (cytosol)
   Genes: WP_090610102.1 or (WP_090610102.1 and WP_090610214.1)

7. Imidazoleglycerol-phosphate dehydratase, EC 4.2.1.19
   D-erythro-1-(Imidazol-4-yl)glycerol 3-phosphate => H2O + 3-(Imidazol-4-yl)-2-oxopropyl phosphate  (cytosol)
   Genes: WP_090610101.1

8. Histidinol-phosphate transaminase, EC 2.6.1.9
   L-Glutamate + 3-(Imidazol-4-yl)-2-oxopropyl phosphate => 2-Oxoglutarate + L-Histidinol phosphate  (cytosol)
   Genes: WP_090613038.1 or WP_090613593.1

9. Histidinol-phosphatase, EC 3.1.3.15
   H2O + L-Histidinol phosphate => L-Histidinol + Phosphate  (cytosol)
   Genes: WP_090612895.1

10. Histidinol dehydrogenase, EC 1.1.1.23
   H2O + L-Histidinol + 2 NAD+ => 3 H+ + L-Histidine + 2 NADH  (cytosol)
   Genes: WP_090616733.1 or WP_090616764.1 or WP_090617246.1

11. Histidase r, EC 4.3.1.3
   L-Histidine => Ammonium + Urocanate  (cytosol)
   Genes: WP_090610591.1

12. Urocanase, EC 4.2.1.49
   H2O + Urocanate => 4-Imidazolone-5-propanoate  (cytosol)
   Genes: WP_090610448.1

13. Imidazolonepropionase, EC 3.5.2.7
   H2O + 4-Imidazolone-5-propanoate => H+ + N-Formimidoyl-L-glutamate  (cytosol)
   Genes: WP_090610444.1

14. FORGLUIH, EC 3.5.3.13
   2 H+ + H2O + N-Formimidoyl-L-glutamate => Ammonia + N-Formyl-L-glutamate  (cytosol)
   Genes: WP_090610443.1

15. N-Formyl-L-glutamate amidohydrolase, EC 3.5.1.68
   H2O + N-Formyl-L-glutamate => Formate + L-Glutamate + 2 H+  (cytosol)
   Genes: WP_090610445.1

Genes: WP_090614605.1, WP_090610443.1, WP_090610591.1, WP_090616733.1, WP_090616764.1, WP_090617246.1, WP_090612895.1, WP_090613038.1, WP_090613593.1, WP_090610102.1, WP_090610214.1, WP_090610101.1, WP_090610444.1, WP_090610445.1, WP_090610051.1, WP_090612146.1, WP_090610050.1, WP_090617279.1, WP_090610448.1